One subsystem of EMBL GEMs Streptomyces prasinopilosus NRRL B 2711, a genome-scale metabolic model of Streptomyces prasinopilosus NRRL B 2711: 33 reactions and 29 genes.
The model file names no subsystems; reactions are grouped by the subsystem or pathway that their identifiers have in BiGG, VMH, KEGG or MetaCyc, so a group may be only a fragment of its pathway.

1. 4 aminobutyrate reversible transport in via proton symport
   4-Aminobutanoate [extracellular space] + H+ [extracellular space] ⇌ 4-Aminobutanoate [cytosol] + H+ [cytosol]
   Genes: WP_055574313.1

2. Acetoacetate transport via proton symport
   Acetoacetate [extracellular space] + H+ [extracellular space] ⇌ Acetoacetate [cytosol] + H+ [cytosol]

3. Acetaldehyde reversible transport
   Acetaldehyde [extracellular space] ⇌ Acetaldehyde [cytosol]
   Genes: none (spontaneous)

4. D arabinose reversible transport
   D Arabinose [extracellular space] ⇌ D Arabinose [cytosol]

5. L arganine reversible transport via proton symport
   L-Arginine [extracellular space] + H+ [extracellular space] → L-Arginine [cytosol] + H+ [cytosol]
   Genes: WP_055693732.1

6. ARGtiDF
   L-Arginine [extracellular space] ⇌ L-Arginine [cytosol]
   Genes: WP_055693562.1

7. Benzoate transport (diffusion)
   Benzoate [extracellular space] ⇌ Benzoate [cytosol]
   Genes: none (spontaneous)

8. Choline transport via proton symport
   Choline [extracellular space] + H+ [extracellular space] ⇌ Choline [cytosol] + H+ [cytosol]
   Genes: WP_055694914.1

9. CO2 transporter via diffusion
   CO2 [extracellular space] ⇌ CO2 [cytosol]
   Genes: none (spontaneous)

10. Deoxyadenosine transport in via proton symport
   Deoxyadenosine [extracellular space] + H+ [extracellular space] → Deoxyadenosine [cytosol] + H+ [cytosol]
   Genes: WP_055572655.1

11. Deoxyribose transport via ABC system
   ATP [cytosol] + H2O [cytosol] + Deoxyribose [extracellular space] → ADP [cytosol] + H+ [cytosol] + Phosphate [cytosol] + Deoxyribose [cytosol]
   Genes: WP_055571568.1 and WP_055693801.1 and WP_055694955.1

12. Ethanolamine transport via diffusion  extracellular
   Ethanolamine [extracellular space] ⇌ Ethanolamine [cytosol]

13. Glyceraldehyde facilitated diffusion
   D-Glyceraldehyde [extracellular space] ⇌ D-Glyceraldehyde [cytosol]
   Genes: WP_055570930.1 or WP_055693140.1

14. Glycerol transport via channel
   Glycerol [cytosol] ⇌ Glycerol [extracellular space]
   Genes: WP_055570930.1 or WP_055693140.1

15. Guanosine transport in via proton symport
   Guanosine [extracellular space] + H+ [extracellular space] → Guanosine [cytosol] + H+ [cytosol]
   Genes: WP_055572655.1

16. H2O transport via diffusion
   H2O [extracellular space] ⇌ H2O [cytosol]
   Genes: none (spontaneous)

17. H2St
   Hydrogen sulfide [extracellular space] ⇌ Hydrogen sulfide [cytosol]
   Genes: none (spontaneous)

18. Potassium reversible transport  via proton symport
   H+ [extracellular space] + Potassium [extracellular space] → H+ [cytosol] + Potassium [cytosol]
   Genes: WP_079105206.1

19. LYStiDF
   L-Lysine [extracellular space] ⇌ L-Lysine [cytosol]
   Genes: WP_055693562.1

20. D mannose transport in via proton symport
   H+ [extracellular space] + D-Mannose [extracellular space] → H+ [cytosol] + D-Mannose [cytosol]
   Genes: WP_055692921.1

21. Sodium proton antiporter  HNA is 11
   Sodium [cytosol] + H+ [extracellular space] → H+ [cytosol] + Sodium [extracellular space]
   Genes: WP_055572530.1 or WP_055572534.1 or WP_055572767.1 or WP_055694414.1 or WP_055694415.1 or WP_055694577.1 or WP_079105112.1 or WP_079105131.1

22. Ammonia reversible transport
   Ammonium [extracellular space] ⇌ Ammonium [cytosol]
   Genes: WP_055695159.1 (can also be spontaneous)

23. NMN permease
   NMN [extracellular space] → NMN [cytosol]
   Genes: WP_055572272.1

24. NO transport (diffusion)
   Nitric oxide [extracellular space] ⇌ Nitric oxide [cytosol]

25. O2 transport  diffusion
   O2 [extracellular space] ⇌ O2 [cytosol]
   Genes: none (spontaneous)

26. Ornithine transport via diffusion
   Ornithine [extracellular space] ⇌ Ornithine [cytosol]
   Genes: WP_055693562.1

27. Phosphate reversible transport via symport
   H+ [extracellular space] + Phosphate [extracellular space] ⇌ H+ [cytosol] + Phosphate [cytosol]
   Genes: WP_055570474.1

28. Pantothenate reversible transport via proton symport
   H+ [extracellular space] + (R)-Pantothenate [extracellular space] ⇌ H+ [cytosol] + (R)-Pantothenate [cytosol]
   Genes: WP_055570632.1

29. L proline reversible transport via proton symport
   H+ [extracellular space] + L-Proline [extracellular space] ⇌ H+ [cytosol] + L-Proline [cytosol]
   Genes: WP_055570678.1 or WP_055696205.1

30. Spermidine transport out via proton antiport
   Spermidine [cytosol] + H+ [extracellular space] → H+ [cytosol] + Spermidine [extracellular space]
   Genes: WP_055570598.1

31. Succinate transport via proton symport
   H+ [extracellular space] + Succinate [extracellular space] ⇌ H+ [cytosol] + Succinate [cytosol]
   Genes: WP_055573102.1

32. Urea transport via facilitate diffusion
   Urea [extracellular space] ⇌ Urea [cytosol]
   Genes: WP_055570930.1 or WP_055693070.1 or WP_055693140.1

33. Xanthosine transport in via proton symport
   H+ [extracellular space] + Xanthosine [extracellular space] ⇌ H+ [cytosol] + Xanthosine [cytosol]
   Genes: WP_055572655.1

Genes: WP_055574313.1, WP_055693732.1, WP_055693562.1, WP_055694914.1, WP_055572655.1, WP_055571568.1, WP_055693801.1, WP_055694955.1, WP_055570930.1, WP_055693140.1, WP_079105206.1, WP_055692921.1, WP_055572530.1, WP_055572534.1, WP_055572767.1, WP_055694414.1, WP_055694415.1, WP_055694577.1, WP_079105112.1, WP_079105131.1, WP_055695159.1, WP_055572272.1, WP_055570474.1, WP_055570632.1, WP_055570678.1, WP_055696205.1, WP_055570598.1, WP_055573102.1, WP_055693070.1

Subsystem: Transport, extracellular